# Motor proteins - Pyricularia pennisetigena
KEGG pathway ppei04814
Organism: Pyricularia pennisetigena (Eukaryotes > Fungi > Ascomycetes > Sordariomycetes)
Projected from a reference pathway through KEGG orthologs, so not all of it need apply to this organism.
Class: Cellular Processes > Cell motility

Genes
- PpBr36_00972: hypothetical protein [K10413]
- PpBr36_00377: hypothetical protein [K10415]
- PpBr36_09485: uncharacterized protein [K10416]
- PpBr36_00713: hypothetical protein [K10418]
- PpBr36_09154: uncharacterized protein [K10419]
- PpBr36_04430: hypothetical protein [K04648]
- PpBr36_08919: hypothetical protein [K10426]
- PpBr36_10720: uncharacterized protein [K10427]
- PpBr36_08506: hypothetical protein [K10428]
- PpBr36_03108: hypothetical protein [K16575]
- PpBr36_06106: uncharacterized protein [K10364]
- PpBr36_07676: hypothetical protein [K10365]
- PpBr36_08077: hypothetical protein [K16536]
- PpBr36_00151: hypothetical protein [K07374]
- PpBr36_07136: hypothetical protein [K07374]
- PpBr36_08558: hypothetical protein [K07375]
- PpBr36_08178: hypothetical protein [K10389]
- PpBr36_01272: hypothetical protein [K10396; EC 5.6.1.3]
- PpBr36_07593: hypothetical protein [K10392]
- PpBr36_00671: hypothetical protein [K10398]
- PpBr36_00178: hypothetical protein [K11498]
- PpBr36_07307: hypothetical protein [K10401]
- PpBr36_07828: hypothetical protein [K10405; EC 5.6.1.4]
- PpBr36_08395: hypothetical protein [K10356]
- PpBr36_07396: hypothetical protein [K10357]
- PpBr36_09468: uncharacterized protein [K10352]
- PpBr36_04459: hypothetical protein [K10355]
- PpBr36_01505: hypothetical protein [K17945]
